Carbohydrate-active enzymes of one genome, by CAZy family (locus or protein name [GenBank protein]).
Glycoside Hydrolases (GH) in 5 proteins; GlycosylTransferases (GT) in 11 proteins; Carbohydrate Esterases (CE) in 1 proteins

GH1
  V2P31_04285 [XWT63318.1]
GH13
  V2P31_03795 [XWT63249.1]
GH31
  V2P31_00845 [XWT63605.1]
GH38
  V2P31_04310 [XWT63321.1]
GH170
  V2P31_04280 [XWT63317.1]
GT2
  V2P31_00600 [XWT63568.1]
  V2P31_05065 [XWT63432.1]
  V2P31_00575 [XWT63564.1]
  V2P31_00595 [XWT63567.1]
  V2P31_04970 [XWT63423.1]
  V2P31_00560 [XWT63562.1]
  V2P31_00550 [XWT63561.1]
  V2P31_04975 (fragment) [XWT63424.1]
  V2P31_05015 (fragment) [XWT63427.1]
  V2P31_00580 [XWT63565.1]
GTnc
  V2P31_03925 [XWT63270.1]
CE9
  V2P31_02670 (NagA) [XWT63062.1]

This is Mycoplasma mycoides subsp. mycoides B773-125.